AGORA2 Coprococcus catus ERR2221258, a genome-scale metabolic model of Coprococcus catus ERR2221258: subsystems with one or two reactions

1. 3-Hydroxypropionyl-CoA hydro-lyase
   3-hydroxypropanoyl-CoA(4-) <-> Water + acryloyl-CoA(4-)  (cytosol)
   Genes: ERR2221258.contigs.RAST.CDS.1421 or ERR2221258.contigs.RAST.CDS.2658 or ERR2221258.contigs.RAST.CDS.1873 or ERR2221258.contigs.RAST.CDS.1038
Subsystem: Carbon fixation pathways in prokaryotes

1. Acetyl Coenzyme A C-Acetyltransferase, EC 2.3.1.9
   2 Acetyl-CoA <-> Acetoacetyl-CoA + Coenzyme A  (cytosol)
   Genes: (ERR2221258.contigs.RAST.CDS.1743 or ERR2221258.contigs.RAST.CDS.660 or ERR2221258.contigs.RAST.CDS.2666 or ERR2221258.contigs.RAST.CDS.855 or ERR2221258.contigs.RAST.CDS.3206) or (ERR2221258.contigs.RAST.CDS.1743 or ERR2221258.contigs.RAST.CDS.3206 or ERR2221258.contigs.RAST.CDS.2666 or ERR2221258.contigs.RAST.CDS.660 or ERR2221258.contigs.RAST.CDS.855)
2. N-Formyl-L-Kynurenine Amidohydrolase, EC 3.5.1.9
   N-formyl-L-kynurenine + Water -> L-kynurenine + Formate + proton  (cytosol)
   Genes: ERR2221258.contigs.RAST.CDS.1040
Subsystem: Tryptophan metabolism

1. L-arabinose isomerase, EC 5.3.1.4
   L-arabinose <-> L-Ribulose  (cytosol)
   Genes: ERR2221258.contigs.RAST.CDS.1392
2. L-ribulose-phosphate 4-epimerase, EC 5.1.3.4
   L-Ribulose 5-phosphate <-> D-xylulose 5-phosphate(2-)  (cytosol)
   Genes: ERR2221258.contigs.RAST.CDS.1390
Subsystem: Pentose and glucuronate interconversions

1. L-ascorbate 6-phosphate lactonase, EC 3.1.1.-
   L-ascorbate-6-phosphate + Water -> 3-keto-L-gulonate-6-phosphate + proton  (cytosol)
   Genes: ERR2221258.contigs.RAST.CDS.3569
Subsystem: Ascorbate and aldarate metabolism

1. biotin-carboxyl-carrier-protein:carbon-dioxide ligase (ADP-forming)
   Holocarboxylase (biotin covalent bound to Lys residue of apoC) + ATP + Bicarbonate -> ADP + Carboxybiotin-carboxyl-carrier protein + proton + hydrogenphosphate  (cytosol)
   Genes: ERR2221258.contigs.RAST.CDS.2082 and unknown gene and ERR2221258.contigs.RAST.CDS.2084 and ERR2221258.contigs.RAST.CDS.2545
Subsystem: Biotin metabolism

1. 4-carboxymuconolactone decarboxylase, EC 4.1.1.44
   2-Carboxy-2,5-dihydro-5-oxofuran-2-acetate + proton -> 5-Oxo-4,5-dihydrofuran-2-acetate + Carbon dioxide  (cytosol)
   Genes: ERR2221258.contigs.RAST.CDS.3480 or ERR2221258.contigs.RAST.CDS.3479 or ERR2221258.contigs.RAST.CDS.3534 or ERR2221258.contigs.RAST.CDS.3481
2. muconate cycloisomerase, EC 5.5.1.1
   cis,cis-Muconate + proton <-> mucolactone  (cytosol)
   Genes: ERR2221258.contigs.RAST.CDS.3216
Subsystem: Benzoate degradation

1. Glucose-1-Phosphate Thymidylyltransferase, EC 2.7.7.24
   dTTP + D-Glucose 1-phosphate + proton -> dTDP-glucose(2-) + Diphosphate  (cytosol)
   Genes: ERR2221258.contigs.RAST.CDS.450
2. DTDPglucose 4, 6-Dehydratase, EC 4.2.1.46
   dTDP-glucose(2-) -> dTDP-4-dehydro-6-deoxy-alpha-D-glucose(2-) + Water  (cytosol)
   Genes: ERR2221258.contigs.RAST.CDS.451
Subsystem: Nucleotide sugar metabolism

1. glutamyl-tRNA reductase, EC 1.2.1.70
   L-Glutamyl-tRNA(Glu) + proton + Nicotinamide adenine dinucleotide phosphate - reduced -> L-Glutamate 1-semialdehyde + Nicotinamide adenine dinucleotide phosphate + tRNA (Glu)  (cytosol)
   Genes: ERR2221258.contigs.RAST.CDS.2213
2. Glutamyl-tRNA synthetase, EC 6.1.1.17
   ATP + L-glutamate + tRNA (Glu) -> AMP + L-Glutamyl-tRNA(Glu) + Diphosphate  (cytosol)
   Genes: ERR2221258.contigs.RAST.CDS.2172
Subsystem: tRNA Charging

1. GTP Cyclohydrolase I, EC 3.5.4.16
   GTP + Water -> 7,8-dihydroneopterin 3-triphosphate(4-) + Formate + proton  (cytosol)
   Genes: ERR2221258.contigs.RAST.CDS.1645
Subsystem: Tetrahydrobiopterin metabolism

1. Carboxylic Acid Dissociation, EC 4.2.1.1
   Carbon dioxide + Water <-> proton + Bicarbonate  (cytosol)
   Genes: ERR2221258.contigs.RAST.CDS.1274
Subsystem: Miscellaneous

1. isochorismatase, EC 3.3.2.1
   Water + Isochorismate -> 2,3-Dihydro-2,3-dihydroxybenzoate + Pyruvate  (cytosol)
   Genes: ERR2221258.contigs.RAST.CDS.533
Subsystem: Biosynthesis of siderophore group nonribosomal peptides

1. Isopentenyl-Diphosphate D-Isomerase, EC 5.3.3.2
   Isopentenyl diphosphate <-> Dimethylallyl diphosphate  (cytosol)
   Genes: ERR2221258.contigs.RAST.CDS.2250
Subsystem: Squalene and cholesterol synthesis

1. Inorganic Diphosphatase, EC 3.6.1.1
   Water + Diphosphate -> proton + 2 hydrogenphosphate  (cytosol)
   Genes: ERR2221258.contigs.RAST.CDS.3125 or ERR2221258.contigs.RAST.CDS.3124
Subsystem: Oxidative phosphorylation

1. NADPH protein-disulfide oxidoreductase
   Nicotinamide adenine dinucleotide phosphate + Protein dithiol <-> proton + Nicotinamide adenine dinucleotide phosphate - reduced + Protein disulfide  (cytosol)
   Genes: ERR2221258.contigs.RAST.CDS.2454
Subsystem: Others

1. Selenophosphate Synthase, EC 2.7.9.3
   ATP + Water + Selenide -> AMP + hydrogenphosphate + Selenophosphate  (cytosol)
   Genes: ERR2221258.contigs.RAST.CDS.2368
Subsystem: Selenoamino acid metabolism

1. Acetyl-CoA:acetoacetyl-CoA transferase, alpha subunit (EC 2.8.3.8), EC 2.8.3.-
   Naphthyl-2-methyl-succinic acid + Succinyl-CoA <-> Naphthyl-2-methyl-succinyl-CoA + Succinate  (cytosol)
   Genes: unknown gene and (ERR2221258.contigs.RAST.CDS.2118 or ERR2221258.contigs.RAST.CDS.1872 or ERR2221258.contigs.RAST.CDS.3184)
Subsystem: Naphthalene degradation

1. dTDP-4-dehydrorhamnose reductase, reversible, EC 1.1.1.133
   dTDP-4-dehydro-6-deoxy-L-mannose(2-) + proton + Nicotinamide adenine dinucleotide phosphate - reduced <-> dTDP-L-rhamnose + Nicotinamide adenine dinucleotide phosphate  (cytosol)
   Genes: ERR2221258.contigs.RAST.CDS.1403 or ERR2221258.contigs.RAST.CDS.452
Subsystem: Lipopolysaccharide biosynthesis

1. hydrogen peroxide reductase (thioredoxin), EC 1.11.1.7
   Hydrogen peroxide + Reduced thioredoxin -> 2 Water + Oxidized thioredoxin  (cytosol)
   Genes: ERR2221258.contigs.RAST.CDS.602
Subsystem: ROS detoxification

1. Thioredoxin reductase (EC 1.8.1.9)
   proton + Nicotinamide adenine dinucleotide phosphate - reduced + Oxidized thioredoxin <-> Nicotinamide adenine dinucleotide phosphate + Reduced thioredoxin  (cytosol)
   Genes: ERR2221258.contigs.RAST.CDS.1720 or ERR2221258.contigs.RAST.CDS.1721
Subsystem: Sulfur metabolism